Betaine biosynthesis via choline pathway in Salipiger mucosus DSM 16094

Class: Amine and polyamine biosynthesis. Proteins placed by automatic annotation (unreviewed entries).

Sub-pathway: betaine aldehyde from choline (cytochrome c reductase route)
Step 1 of 1: choline dehydrogenase (EC 1.1.99.1). Genes: Salmuc_01294 (S9Q9J4)
  choline + A = betaine aldehyde + AH2 [RHEA:17433]

Not placed at a step:
Other members. Genes: betI (Salmuc_01290, S9RQM1)
